Carbohydrate-active enzymes of one genome, by CAZy family (locus or protein name [GenBank protein]).
Glycoside Hydrolases (GH) in 80 proteins; GlycosylTransferases (GT) in 47 proteins; Polysaccharide Lyases (PL) in 5 proteins; Carbohydrate Esterases (CE) in 10 proteins; Carbohydrate-Binding Modules (CBM) in 19 proteins

GH1
  M1D93_13760 [YCQ19459.1]
  M1D93_16395 [YCQ19943.1]
  M1D93_00550 [YCQ20670.1]
  M1D93_00835 [YCQ20723.1]
  M1D93_17470 [YCQ20137.1]
  M1D93_15275 [YCQ19736.1]
  M1D93_17410 [YCQ20126.1]
  M1D93_02420 [YCQ21024.1]
GH2
  M1D93_01615 (UidA) [YCQ20870.1]
  M1D93_18705 [YCQ20362.1]
  M1D93_17400 [YCQ20124.1]
  M1D93_17460 (UidA) (fragment) [YCQ20136.1]
  M1D93_17395 (UidA) [YCQ20123.1]
  M1D93_17465 [YCQ22556.1]
GH3
  M1D93_04090 [YCQ22379.1]
  M1D93_00500 [YCQ20660.1]
  M1D93_01315 [YCQ20813.1]
  M1D93_17330 [YCQ20110.1]
  M1D93_17235 [YCQ20094.1]
  M1D93_13385 [YCQ22504.1]
GH4
  M1D93_13430 [YCQ19397.1]
GH10
  M1D93_00530 [YCQ20666.1]
GH13
  M1D93_04610 (TreS) [YCQ21411.1]
  M1D93_18170 [YCQ20267.1]
  M1D93_04605 [YCQ22384.1]
  M1D93_19475 [YCQ20503.1]
  M1D93_13465 (TreY) [YCQ19404.1]
  M1D93_03330 [YCQ21183.1]
  M1D93_04645 [YCQ21415.1]
  M1D93_00250 (TreS) [YCQ22586.1]
  M1D93_14010 [YCQ19507.1]
GH15
  M1D93_16380 [YCQ19940.1]
  M1D93_17555 [YCQ20153.1]
  M1D93_08765 [YCQ22441.1]
GH16
  M1D93_19920 [YCQ22839.1]
GH25
  M1D93_12305 [YCQ19196.1]
GH26
  M1D93_18360 [YCQ22568.1]
  M1D93_14755 [YCQ19640.1]
  M1D93_14710 [YCQ19632.1]
GH33
  M1D93_05725 (fragment) [YCQ21610.1]
GH35
  M1D93_08910 [YCQ22183.1]
GH36
  M1D93_16130 [YCQ19893.1]
GH38
  M1D93_04920 [YCQ21465.1]
GH42
  M1D93_15880 [YCQ19850.1]
  M1D93_16835 [YCQ20023.1]
GH43
  M1D93_00300 [YCQ20626.1]
  M1D93_17450 [YCQ20134.1]
  M1D93_00315 [YCQ20629.1]
GH43+CBM91
  M1D93_17370 [YCQ20118.1]
  M1D93_02755 [YCQ21083.1]
GH51
  M1D93_02520 [YCQ22607.1]
  M1D93_00310 [YCQ20628.1]
GH63
  M1D93_16720 [YCQ20000.1]
GH65
  M1D93_02930 [YCQ21115.1]
GH76
  M1D93_03895 [YCQ21285.1]
GH77
  M1D93_02660 (MalQ) [YCQ21064.1]
GH78
  M1D93_00575 [YCQ20675.1]
  M1D93_17540 [YCQ20150.1]
  M1D93_01320 [YCQ20814.1]
  M1D93_15850 [YCQ19844.1]
  M1D93_00595 [YCQ20678.1]
GH88
  M1D93_00775 (fragment) [YCQ20713.1]
GH146
  M1D93_00280 (fragment) [YCQ20622.1]
GH159
  M1D93_18075 [YCQ20250.1]
GH176
  M1D93_03770 [YCQ21262.1]
GH184
  M1D93_12935 [YCQ19307.1]
  M1D93_20055 [YCQ22762.1]
GHnc
  M1D93_10415 (MltG) [YCQ18860.1]
  M1D93_16475 [YCQ22541.1]
  M1D93_14730 [YCQ19636.1]
GHnc+CBM50
  M1D93_05275 [YCQ21523.1]
GT1
  M1D93_15015 (fragment) [YCQ19687.1]
  M1D93_04995 [YCQ21479.1]
  M1D93_15020 (fragment) [YCQ19688.1]
GT2
  M1D93_14745 [YCQ19638.1]
  M1D93_12340 [YCQ19203.1]
  M1D93_12000 [YCQ19139.1]
  M1D93_14895 [YCQ19666.1]
  M1D93_14905 [YCQ19668.1]
  M1D93_12350 [YCQ19205.1]
  M1D93_12345 [YCQ19204.1]
  M1D93_19670 [YCQ20538.1]
  M1D93_17775 [YCQ20193.1]
  M1D93_15035 [YCQ19691.1]
  M1D93_15175 [YCQ19716.1]
  M1D93_12390 [YCQ22486.1]
  M1D93_19690 [YCQ20542.1]
  M1D93_19685 [YCQ20541.1]
  M1D93_14720 [YCQ19634.1]
  M1D93_00035 [YCQ20578.1]
  M1D93_12330 (fragment) [YCQ19201.1]
  M1D93_15180 (fragment) [YCQ19717.1]
  M1D93_09860 [YCQ22356.1]
GT4
  M1D93_14915 [YCQ19670.1]
  M1D93_10305 [YCQ18840.1]
  M1D93_15270 (fragment) [YCQ19735.1]
  M1D93_09645 (GlgA) [YCQ22317.1]
  M1D93_13435 (MshA) [YCQ19398.1]
  M1D93_14910 (fragment) [YCQ19669.1]
  M1D93_04255 [YCQ21350.1]
  M1D93_03765 [YCQ21261.1]
  M1D93_07065 [YCQ21854.1]
  M1D93_03070 [YCQ21141.1]
GT9
  M1D93_03060 [YCQ21139.1]
  M1D93_09710 [YCQ22327.1]
  M1D93_09705 [YCQ22456.1]
GT20
  M1D93_04670 [YCQ22385.1]
GT26
  M1D93_12005 [YCQ19140.1]
GT28
  M1D93_08015 (MurG) [YCQ22025.1]
GT35
  M1D93_04600 (GlgP) [YCQ21410.1]
GT39
  M1D93_06530 [YCQ21754.1]
GT51
  M1D93_16575 [YCQ19975.1]
  M1D93_16170 [YCQ19901.1]
GT119
  M1D93_00100 [YCQ20591.1]
  M1D93_08010 (FtsW) [YCQ22024.1]
GTnc
  M1D93_03065 [YCQ21140.1]
  M1D93_01915 [YCQ20928.1]
  M1D93_06475 [YCQ21743.1]
PL1
  M1D93_19250 [YCQ20462.1]
PL11
  M1D93_02700 [YCQ21072.1]
  M1D93_17635 [YCQ22559.1]
  M1D93_19575 [YCQ22579.1]
PL26
  M1D93_17620 [YCQ20165.1]
CE4
  M1D93_00540 [YCQ20668.1]
CE7
  M1D93_15760 [YCQ22530.1]
CE9
  M1D93_17680 [YCQ20175.1]
CE12
  M1D93_15820 [YCQ19838.1]
  M1D93_17585 [YCQ20159.1]
CE12+CE8
  M1D93_19245 [YCQ20461.1]
CE14
  M1D93_12595 [YCQ19248.1]
  M1D93_14760 [YCQ19641.1]
  M1D93_06360 (McA) [YCQ21724.1]
CBM48+GH13
  M1D93_13470 (GlgX) [YCQ19405.1]
  M1D93_04615 [YCQ21412.1]
  M1D93_04580 (GlgX) [YCQ21406.1]
  M1D93_17700 (GlgX) [YCQ20178.1]
  M1D93_13460 (TreZ) [YCQ19403.1]
CBM50
  M1D93_14160 [YCQ19533.1]
  M1D93_07525 [YCQ21935.1]
  M1D93_12445 [YCQ19223.1]
  M1D93_14810 (fragment) [YCQ19650.1]
  M1D93_10685 [YCQ18909.1]
CBM50+CBM50+CBM50+GH23
  M1D93_07940 [YCQ22010.1]
CBM61+GH53
  M1D93_16820 [YCQ20020.1]
CBM67+GH78
  M1D93_01340 [YCQ20818.1]
CBM96
  M1D93_19680 [YCQ20540.1]
  M1D93_05405 [YCQ21549.1]
CBM96+GH16
  M1D93_14700 [YCQ19631.1]

The entry described above is Arthrobacter sp. Z1-9.